AGORA2 Bifidobacterium longum subsp infantis BT1: Pentose phosphate pathway
Organism: Bifidobacterium longum subsp infantis BT1
17 reactions and 16 genes.

1. Deoxyribokinase (DRBK), EC 2.7.1.15
   ATP + 2-deoxy-D-ribose => 2-deoxy-D-ribose 5-phosphate(2-) + ADP + H+  (cytosol)
   Genes: Bifidobacterium_longum_subsp_infantis_BT1__.RAST.CDS.1324 or Bifidobacterium_longum_subsp_infantis_BT1__.RAST.CDS.1009 or Bifidobacterium_longum_subsp_infantis_BT1__.RAST.CDS.761 or Bifidobacterium_longum_subsp_infantis_BT1__.RAST.CDS.1713
   Rhea 30874; KEGG R02750; MetaNetX MNXR97781

2. Sedoheptulose 1,7-bisphosphate D-glyceraldehyde-3-phosphate-lyase (FBA3), EC 4.1.2.13
   Sedoheptulose 1,7-bisphosphate <=> Dihydroxyacetone phosphate + D-Erythrose 4-phosphate  (cytosol)
   Genes: Bifidobacterium_longum_subsp_infantis_BT1__.RAST.CDS.766
   MetaNetX MNXR2186

3. Transaldolase (TALA), EC 2.2.1.2
   Glyceraldehyde 3-phosphate + Sedoheptulose 7-phosphate <=> D-Erythrose 4-phosphate + D-Fructose 6-phosphate  (cytosol)
   Genes: Bifidobacterium_longum_subsp_infantis_BT1__.RAST.CDS.1861
   KEGG R01827; MetaNetX MNXR104715

4. Transketolase (TKT2), EC 2.2.1.1
   D-Erythrose 4-phosphate + D-xylulose 5-phosphate(2-) <=> D-Fructose 6-phosphate + Glyceraldehyde 3-phosphate  (cytosol)
   Genes: Bifidobacterium_longum_subsp_infantis_BT1__.RAST.CDS.1862
   KEGG R01830; MetaNetX MNXR104869

5. Transketolase (TKT1), EC 2.2.1.1
   alpha-D-Ribose 5-phosphate + D-xylulose 5-phosphate(2-) <=> Glyceraldehyde 3-phosphate + Sedoheptulose 7-phosphate  (cytosol)
   Genes: Bifidobacterium_longum_subsp_infantis_BT1__.RAST.CDS.1862
   MetaNetX MNXR104868

6. beta-D-Glucose-6-phosphateNADP+ 1-oxoreductase (G6PBDH), EC 1.1.1.49
   beta-D-glucose 6-phosphate + NADP+ <=> 6-phospho-D-glucono-1,5-lactone + H+ + NADPH  (cytosol)
   Genes: Bifidobacterium_longum_subsp_infantis_BT1__.RAST.CDS.889
   MetaNetX MNXR2456

7. 6-Phosphogluconolactonase (PGL), EC 3.1.1.31
   6-phospho-D-glucono-1,5-lactone + H2O => 6-Phospho-D-gluconate + H+  (cytosol)
   Genes: Bifidobacterium_longum_subsp_infantis_BT1__.RAST.CDS.887
   Rhea 12559; KEGG R02035; MetaNetX MNXR102539

8. Phosphogluconate Dehydrogenase (GND), EC 1.1.1.351, 1.1.1.44
   6-Phospho-D-gluconate + NADP+ => CO2 + NADPH + D-ribulose 5-phosphate(2-)  (cytosol)
   Genes: Bifidobacterium_longum_subsp_infantis_BT1__.RAST.CDS.886 or Bifidobacterium_longum_subsp_infantis_BT1__.RAST.CDS.1356
   Rhea 10119; KEGG R01528; MetaNetX MNXR100389

9. Ribulose 5-Phosphate 3-Epimerase (RPE), EC 5.1.3.1
   D-ribulose 5-phosphate(2-) <=> D-xylulose 5-phosphate(2-)  (cytosol)
   Genes: Bifidobacterium_longum_subsp_infantis_BT1__.RAST.CDS.1924
   KEGG R01529; MetaNetX MNXR104083

10. XU5PG3PL
   phosphate + D-xylulose 5-phosphate(2-) => Acetyl phosphate + Glyceraldehyde 3-phosphate + H2O  (cytosol)

11. Ribose-5-Phosphate Isomerase (RPI), EC 5.3.1.6
   alpha-D-Ribose 5-phosphate <=> D-ribulose 5-phosphate(2-)  (cytosol)
   Genes: Bifidobacterium_longum_subsp_infantis_BT1__.RAST.CDS.285
   MetaNetX MNXR104084

12. phosphogluconate dehydrogenase, NAD-dependent (GND2)
   6-Phospho-D-gluconate + NAD+ => CO2 + NADH + D-ribulose 5-phosphate(2-)  (cytosol)
   Genes: Bifidobacterium_longum_subsp_infantis_BT1__.RAST.CDS.1356 or Bifidobacterium_longum_subsp_infantis_BT1__.RAST.CDS.886
   MetaNetX MNXR22552

13. glucose 6-phosphate dehydrogenase (G6PDH2)
   D-Glucose 6-phosphate + NADP+ => 6-phospho-D-glucono-1,5-lactone + H+ + NADPH  (cytosol)
   Genes: Bifidobacterium_longum_subsp_infantis_BT1__.RAST.CDS.889

14. Ribokinase (RBK), EC 2.7.1.15
   ATP + D-ribose => ADP + H+ + alpha-D-Ribose 5-phosphate  (cytosol)
   Genes: Bifidobacterium_longum_subsp_infantis_BT1__.RAST.CDS.1324 or Bifidobacterium_longum_subsp_infantis_BT1__.RAST.CDS.1009 or Bifidobacterium_longum_subsp_infantis_BT1__.RAST.CDS.761 or Bifidobacterium_longum_subsp_infantis_BT1__.RAST.CDS.1713
   MetaNetX MNXR103431

15. Phosphoribosylpyrophosphate Synthetase (PRPPS), EC 2.7.6.1
   ATP + alpha-D-Ribose 5-phosphate <=> AMP + H+ + 5-Phospho-alpha-D-ribose 1-diphosphate  (cytosol)
   Genes: Bifidobacterium_longum_subsp_infantis_BT1__.RAST.CDS.2185 or Bifidobacterium_longum_subsp_infantis_BT1__.RAST.CDS.912
   MetaNetX MNXR103215

16. L-ribulokinase (L-ribulose) (RBK_L1), EC 2.7.1.16
   ATP + L-Ribulose => ADP + H+ + L-Ribulose 5-phosphate  (cytosol)
   MetaNetX MNXR5448

17. Xylulokinase (XYLK), EC 2.7.1.17
   ATP + D-xylulose => ADP + H+ + D-xylulose 5-phosphate(2-)  (cytosol)
   Genes: Bifidobacterium_longum_subsp_infantis_BT1__.RAST.CDS.1250
   KEGG R01639; MetaNetX MNXR105255